Tetrahydrofolate biosynthesis in Streptomyces smaragdinus

Class: Cofactor biosynthesis. Proteins placed by automatic annotation (unreviewed entries).

Sub-pathway: 2-amino-4-hydroxy-6-hydroxymethyl-7,8-dihydropteridine diphosphate from 7,8-dihydroneopterin triphosphate
Step 3 of 4: dihydroneopterin aldolase (EC 4.1.2.25). Genes: folB (SRB5_48470, A0A7K0CMN7)
  7,8-dihydroneopterin = 6-hydroxymethyl-7,8-dihydropterin + glycolaldehyde [RHEA:10540]
Step 4 of 4: 2-amino-4-hydroxy-6-hydroxymethyldihydropteridine diphosphokinase (EC 2.7.6.3). Genes: SRB5_48480 (A0A7K0CNR5)
  6-hydroxymethyl-7,8-dihydropterin + ATP = (7,8-dihydropterin-6-yl)methyl diphosphate + AMP + H(+) [RHEA:11412]

Sub-pathway: 7,8-dihydrofolate from 2-amino-4-hydroxy-6-hydroxymethyl-7,8-dihydropteridine diphosphate and 4-aminobenzoate
Step 1 of 2: dihydropteroate synthase (EC 2.5.1.15). Genes: folP1 (SRB5_48460, A0A7K0CMH0)
  (7,8-dihydropterin-6-yl)methyl diphosphate + 4-aminobenzoate = 7,8-dihydropteroate + diphosphate [RHEA:19949]

Not placed at a step:
Other members. Genes: folP2 (SRB5_68510, A0A7K0CT54)
